Organism: Phyllostachys edulis
Source: MapMan bin assignment (PLAZA 5.0)

Genes assigned to this bin (3):
- PH02Gene00114
- PH02Gene16015
- PH02Gene18600

MapMan bin: RNA processing > messenger ribonucleoparticle (mRNP) export > TREX/THO mRNP trafficking complex > UAP56-associated mRNA export factor (MOS11)
Identifier: 16.10.1.4
Parent bin: RNA processing > messenger ribonucleoparticle (mRNP) export > TREX/THO mRNP trafficking complex
